# Gtsf1
Organism: Mus musculus (translated from human by orthology)
Evidence: text mining, prediction, high-throughput screens or automatic expansion of pathway diagrams; not curated as such by hand
Identifier: Q9DAN6
Protein name: Gametocyte-specific factor 1

Text-mined or predicted regulation:
Transcription factors without a cited paper, each regulates transcription of Gtsf1: Cebpb, Ep300, Fosl2, Foxa2, Hdac2, Hnf4a, Hnf4g, Jun, Jund, Maff, Mafk, Rxra [ENCODE-distal]; Ctcf, E2f1, Gata3, Prdm14, Stat1 [PAZAR, DoRothEA confidence D]; Egr1 [ENCODE-proximal, PAZAR, DoRothEA confidence D]; Foxa1 [ENCODE-distal, PAZAR, DoRothEA confidence D]